Pathway: Arginine biosynthesis - Frondihabitans sucicola
KEGG pathway fsb00220
Organism: Frondihabitans sucicola (Prokaryotes > Bacteria > Actinomycetota > Frondihabitans)
Genes are placed on KEGG's reference pathway by orthology. The organism may not use every step.
Class: Metabolism > Amino acid metabolism

## Arginine biosynthesis, ornithine => arginine (module M00844, complete in this genome)
Step 1: Carbamoyl phosphate + L-Ornithine => L-Citrulline. Carbamoyl phosphate + L-Ornithine <=> Orthophosphate + L-Citrulline (R01398, EC 2.1.3.3). Catalysed by ornithine carbamoyltransferase: arcB (GCM10025867_24380).
Step 2: L-Citrulline + L-Aspartate => N-(L-Arginino)succinate. ATP + L-Citrulline + L-Aspartate <=> AMP + Diphosphate + N-(L-Arginino)succinate (R01954, EC 6.3.4.5). Catalysed by argininosuccinate synthase: argG_1 (GCM10025867_24390), argG_2 (GCM10025867_27340).
Step 3: N-(L-Arginino)succinate => L-Arginine + Fumarate. N-(L-Arginino)succinate <=> Fumarate + L-Arginine (R01086, EC 4.3.2.1). Catalysed by argininosuccinate lyase: argH (GCM10025867_24400).

## Ornithine-ammonia cycle (module M00978, partly present)
Step 1: Ammonia => L-Glutamine. ATP + L-Glutamate + Ammonia <=> ADP + Orthophosphate + L-Glutamine (R00253, EC 6.3.1.2). Catalysed by glutamine synthetase: GCM10025867_30530, GCM10025867_30630.
Step 2: L-Glutamine => Carbamoyl phosphate. 2 ATP + L-Glutamine + HCO3- + H2O <=> 2 ADP + Orthophosphate + L-Glutamate + Carbamoyl phosphate (R00575, EC 6.3.5.5). Catalysed by carbamoyl-phosphate synthase large subunit: GCM10025867_29030.
Step 3: Carbamoyl phosphate => L-Citrulline. Reaction R01398 (arcB), as in step 1 of module M00844.
Step 4: L-Citrulline => N-(L-Arginino)succinate. Reaction R01954 (argG_1, argG_2), as in step 2 of module M00844.
Step 5: N-(L-Arginino)succinate => L-Arginine. Reaction R01086 (argH), as in step 3 of module M00844.
Step 6: L-Arginine => CO2 + Ammonia. L-Arginine + 2 H2O <=> L-Ornithine + CO2 + 2 Ammonia (R13308, EC 3.5.3.27). Catalysed by arginine dihydrolase: GCM10025867_10510.

## Ornithine biosynthesis, glutamate => ornithine (module M00028, partly present)
Step 1: L-Glutamate => N-Acetyl-L-glutamate. Acetyl-CoA + L-Glutamate <=> CoA + N-Acetyl-L-glutamate (R00259, EC 2.3.1.1). Catalysed by amino-acid N-acetyltransferase: GCM10025867_10750; glutamate N-acetyltransferase / amino-acid N-acetyltransferase: argJ (GCM10025867_24340).
Step 2: N-Acetyl-L-glutamate => N-Acetyl-L-glutamate 5-phosphate. ATP + N-Acetyl-L-glutamate <=> ADP + N-Acetyl-L-glutamate 5-phosphate (R02649, EC 2.7.2.8). Catalysed by acetylglutamate kinase: argB (GCM10025867_24350).
Step 3: N-Acetyl-L-glutamate 5-phosphate => N-Acetyl-L-glutamate 5-semialdehyde. Reaction R03443. No gene is listed for this step.
Step 4: N-Acetyl-L-glutamate 5-semialdehyde => N-Acetylornithine. N-Acetylornithine + 2-Oxoglutarate <=> N-Acetyl-L-glutamate 5-semialdehyde + L-Glutamate (R02283, EC 2.6.1.11). Catalysed by acetylornithine/N-succinyldiaminopimelate aminotransferase: GCM10025867_24360.
Step 5: N-Acetylornithine <=> L-Ornithine. N-Acetylornithine + L-Glutamate <=> L-Ornithine + N-Acetyl-L-glutamate (R02282, EC 2.3.1.35). Catalysed by glutamate N-acetyltransferase / amino-acid N-acetyltransferase: argJ.

## Further reactions
- L-Arginine => L-Ornithine + Urea. L-Arginine + H2O <=> L-Ornithine + Urea (R00551, EC 3.5.3.1). Catalysed by arginase: rocF (GCM10025867_33080).
- L-Glutamine => Ammonia. L-Glutamine + H2O <=> L-Glutamate + Ammonia (R00256, EC 3.5.1.2). Catalysed by phosphoribosylformylglycinamidine synthase subunit PurQ / glutaminase: purQ (GCM10025867_03530).
- 2-Oxoglutarate => L-Glutamate. L-Aspartate + 2-Oxoglutarate <=> Oxaloacetate + L-Glutamate (R00355, EC 2.6.1.1). Catalysed by aspartate aminotransferase: GCM10025867_39560.

## Modules complete in this genome
- Arginine biosynthesis, ornithine => arginine (M00844)
